Hydrogen sulfide biosynthesis in Pseudidiomarina aestuarii

Class: Sulfur metabolism. Proteins placed by automatic annotation (unreviewed entries).

Sub-pathway: sulfite from sulfate
Step 1 of 3: sulfate adenylyltransferase (EC 2.7.7.4); adenylyl-sulfate kinase (EC 2.7.1.25). Genes: cysN (CWE22_05470, A0A7Z6ZUH0)
  sulfate + ATP + H(+) = adenosine 5'-phosphosulfate + diphosphate [RHEA:18133]
  adenosine 5'-phosphosulfate + ATP = 3'-phosphoadenylyl sulfate + ADP + H(+) [RHEA:24152]
